Organism: Campylobacter upsaliensis. Proteins placed by automatic annotation (unreviewed entries).

Other members. Genes: CT510_07860 (A0A5L4V6I5)

Pathway: phosphatidylglycerol biosynthesis (phospholipid metabolism) in Campylobacter upsaliensis.
